Oxidative Phosphorylation in Thermithiobacillus tepidarius DSM 3134
Subsystem of EMBL GEMs Thermithiobacillus tepidarius DSM 3134, a genome-scale metabolic model of Thermithiobacillus tepidarius DSM 3134. It holds 24 reactions and 40 genes.
The model file names no subsystems; reactions are grouped by the subsystem or pathway that their identifiers have in BiGG, VMH, KEGG or MetaCyc, so a group may be only a fragment of its pathway.

1. ATP synthase (four protons for one ATP) (periplasm), EC 3.6.3.14
   ADP [cytosol] + Phosphate [cytosol] + 4 H+ [periplasm] -> ATP [cytosol] + 3 H+ [cytosol] + H2O [cytosol]
   Genes: WP_028990114.1 and WP_028990115.1 and WP_028990116.1 and WP_028990117.1 and WP_028990118.1 and WP_028990119.1 and WP_028990120.1 and WP_028990121.1

2. Cytochrome oxidase bd (ubiquinol-8: 2 protons)
   2 H+ [cytosol] + 0.5 O2 [cytosol] + Ubiquinol-8 [cytosol] -> H2O [cytosol] + Ubiquinone-8 [cytosol] + 2 H+ [extracellular space]
   Genes: WP_028990467.1 and WP_028990468.1

3. Cytochrome oxidase bd (ubiquinol-8: 2 protons) (periplasm)
   2 H+ [cytosol] + 0.5 O2 [cytosol] + Ubiquinol-8 [cytosol] -> H2O [cytosol] + Ubiquinone-8 [cytosol] + 2 H+ [periplasm]
   Genes: WP_028990467.1 and WP_028990468.1

4. Glucose dehydrogenase (ubiquinone-8 as acceptor) (periplasm)
   Ubiquinone-8 [cytosol] + D-Glucose [periplasm] + H2O [periplasm] -> Ubiquinol-8 [cytosol] + D-Gluconate [periplasm] + H+ [periplasm]
   Genes: WP_051180815.1

5. D-lactate dehydrogenase
   D-Lactate + Ubiquinone-8 -> Pyruvate + Ubiquinol-8  (cytosol)

6. NADH dehydrogenase (ubiquinone-8 & 3 protons), EC 1.6.5.3
   4 H+ [cytosol] + Nicotinamide adenine dinucleotide - reduced [cytosol] + Ubiquinone-8 [cytosol] -> Nicotinamide adenine dinucleotide [cytosol] + Ubiquinol-8 [cytosol] + 3 H+ [extracellular space]
   Genes: WP_028989222.1 and WP_028989223.1 and WP_028989225.1 and WP_028989226.1 and WP_028989227.1 and WP_028989228.1 and WP_028989229.1 and WP_028989230.1 and WP_028989231.1 and WP_028989232.1 and WP_028989233.1 and WP_028989234.1 and WP_038018111.1

7. NADH dehydrogenase (ubiquinone-8 & 3 protons) (periplasm), EC 1.6.5.3
   4 H+ [cytosol] + Nicotinamide adenine dinucleotide - reduced [cytosol] + Ubiquinone-8 [cytosol] -> Nicotinamide adenine dinucleotide [cytosol] + Ubiquinol-8 [cytosol] + 3 H+ [periplasm]
   Genes: WP_028989222.1 and WP_028989223.1 and WP_028989225.1 and WP_028989226.1 and WP_028989227.1 and WP_028989228.1 and WP_028989229.1 and WP_028989230.1 and WP_028989231.1 and WP_028989232.1 and WP_028989233.1 and WP_028989234.1 and WP_038018111.1

8. NADPH Quinone Reductase (Ubiquinone-8)
   H+ + Nicotinamide adenine dinucleotide phosphate - reduced + Ubiquinone-8 -> Nicotinamide adenine dinucleotide phosphate + Ubiquinol-8  (cytosol)
   Genes: WP_051181650.1

9. NAD transhydrogenase, EC 1.6.1.3
   Nicotinamide adenine dinucleotide + Nicotinamide adenine dinucleotide phosphate - reduced -> Nicotinamide adenine dinucleotide - reduced + Nicotinamide adenine dinucleotide phosphate  (cytosol)
   Genes: WP_028990470.1

10. Nitrate reductase (Ubiquinol-8)
   2 H+ [cytosol] + Nitrate [cytosol] + Ubiquinol-8 [cytosol] -> H2O [cytosol] + Nitrite [cytosol] + Ubiquinone-8 [cytosol] + 2 H+ [extracellular space]
   Genes: WP_028989418.1 and WP_028989419.1 and WP_028989420.1 and WP_028989421.1

11. Nitrite Reductase (NADH), EC 1.7.1.4
   5 H+ + 3 Nicotinamide adenine dinucleotide - reduced + Nitrite -> 2 H2O + 3 Nicotinamide adenine dinucleotide + Ammonium  (cytosol)
   Genes: WP_028990130.1 and WP_028990131.1

12. Nitrate reductase (Ubiquinol-8) (periplasm)
   2 H+ [cytosol] + Nitrate [cytosol] + Ubiquinol-8 [cytosol] -> H2O [cytosol] + Nitrite [cytosol] + Ubiquinone-8 [cytosol] + 2 H+ [periplasm]
   Genes: (WP_028989409.1 and WP_028989419.1 and WP_028989420.1 and WP_028989421.1) or (WP_028989418.1 and WP_028989419.1 and WP_028989420.1 and WP_028989421.1)

13. QRr
   H+ + Nicotinamide adenine dinucleotide phosphate - reduced + Ubiquinone -> Nicotinamide adenine dinucleotide phosphate + Ubiquinol  (cytosol)
   Genes: WP_051181650.1

14. Thioredoxin reductase (NADPH), EC 1.8.1.9
   H+ + Nicotinamide adenine dinucleotide phosphate - reduced + Oxidized thioredoxin -> Nicotinamide adenine dinucleotide phosphate + Reduced thioredoxin  (cytosol)
   Genes: WP_028988694.1 or WP_028988902.1 or WP_028989976.1 or WP_081662519.1 or (WP_028988694.1 and WP_028989976.1) or (WP_028989073.1 and WP_028989976.1)

15. Cytochrome oxidase bd (menaquinol-8: 2 protons) (periplasm)
   2 H+ [cytosol] + Menaquinol 8 [cytosol] + 0.5 O2 [cytosol] -> H2O [cytosol] + Menaquinone 8 [cytosol] + 2 H+ [periplasm]
   Genes: WP_028990467.1 and WP_028990468.1

16. NADH dehydrogenase (menaquinone-8 & 3 protons) (periplasm), EC 1.6.5.3
   4 H+ [cytosol] + Menaquinone 8 [cytosol] + Nicotinamide adenine dinucleotide - reduced [cytosol] -> Menaquinol 8 [cytosol] + Nicotinamide adenine dinucleotide [cytosol] + 3 H+ [periplasm]
   Genes: WP_028989222.1 and WP_028989223.1 and WP_028989225.1 and WP_028989226.1 and WP_028989227.1 and WP_028989228.1 and WP_028989229.1 and WP_028989230.1 and WP_028989231.1 and WP_028989232.1 and WP_028989233.1 and WP_028989234.1 and WP_038018111.1

17. Nitrate reductase (Menaquinol-8)
   2 H+ [cytosol] + Menaquinol 8 [cytosol] + Nitrate [cytosol] -> H2O [cytosol] + Menaquinone 8 [cytosol] + Nitrite [cytosol] + 2 H+ [extracellular space]
   Genes: WP_028989418.1 and WP_028989419.1 and WP_028989420.1 and WP_028989421.1

18. NADH dehydrogenase (menaquinone-8 & 2 protons), EC 1.6.5.3
   3 H+ [cytosol] + Menaquinone 8 [cytosol] + Nicotinamide adenine dinucleotide - reduced [cytosol] -> Menaquinol 8 [cytosol] + Nicotinamide adenine dinucleotide [cytosol] + 2 H+ [extracellular space]
   Genes: WP_028989222.1 and WP_028989223.1 and WP_028989225.1 and WP_028989226.1 and WP_028989227.1 and WP_028989228.1 and WP_028989229.1 and WP_028989230.1 and WP_028989231.1 and WP_028989232.1 and WP_028989233.1 and WP_028989234.1 and WP_038018111.1

19. Nitrate reductase (Menaquinol-8) (periplasm)
   2 H+ [cytosol] + Menaquinol 8 [cytosol] + Nitrate [cytosol] -> H2O [cytosol] + Menaquinone 8 [cytosol] + Nitrite [cytosol] + 2 H+ [periplasm]
   Genes: (WP_028989409.1 and WP_028989419.1 and WP_028989420.1 and WP_028989421.1) or (WP_028989418.1 and WP_028989419.1 and WP_028989420.1 and WP_028989421.1)

20. Cytochrome oxidase bd (plastocianine-8  2 protons) (periplasm)
   0.5 O2 + Plastoquinol -> H2O + Plastoquinone  (periplasm)
   Genes: WP_028990632.1 and WP_051181697.1

21. NAD(P)H dehydrogenase (plastoquinone-8 & 3 protons) (periplasm)
   4 H+ [cytosol] + Nicotinamide adenine dinucleotide - reduced [cytosol] + Plastoquinone [periplasm] -> Nicotinamide adenine dinucleotide [cytosol] + 3 H+ [periplasm] + Plastoquinol [periplasm]

22. NADH dehydrogenase (demethylmenaquinone-8 & 3 protons) (periplasm), EC 1.6.5.3
   2-Demethylmenaquinone 8 [cytosol] + 4 H+ [cytosol] + Nicotinamide adenine dinucleotide - reduced [cytosol] -> 2-Demethylmenaquinol 8 [cytosol] + Nicotinamide adenine dinucleotide [cytosol] + 3 H+ [periplasm]
   Genes: WP_028989222.1 and WP_028989223.1 and WP_028989225.1 and WP_028989226.1 and WP_028989227.1 and WP_028989228.1 and WP_028989229.1 and WP_028989230.1 and WP_028989231.1 and WP_028989232.1 and WP_028989233.1 and WP_028989234.1 and WP_038018111.1

23. Trimethylamine N-oxide reductase (demethylmenaquinol 8)
   2-Demethylmenaquinol 8 [cytosol] + H+ [extracellular space] + Trimethylamine N-oxide [extracellular space] -> 2-Demethylmenaquinone 8 [cytosol] + H2O [extracellular space] + Trimethylamine [extracellular space]

24. NADH dehydrogenase (demethylmenaquinone-8 & 2.8 protons), EC 1.6.5.3
   2-Demethylmenaquinone 8 [cytosol] + 3.8 H+ [cytosol] + Nicotinamide adenine dinucleotide - reduced [cytosol] -> 2-Demethylmenaquinol 8 [cytosol] + Nicotinamide adenine dinucleotide [cytosol] + 2.8 H+ [extracellular space]
   Genes: WP_028989222.1 and WP_028989223.1 and WP_028989225.1 and WP_028989226.1 and WP_028989227.1 and WP_028989228.1 and WP_028989229.1 and WP_028989230.1 and WP_028989231.1 and WP_028989232.1 and WP_028989233.1 and WP_028989234.1 and WP_038018111.1